A KEGG organism pathway
Organism: Rhodospirillum rubrum ATCC 11170 (Prokaryotes > Bacteria > Alphaproteobacteria > Rhodospirillum)
Projected from a reference pathway through KEGG orthologs, so not all of it need apply to this organism.

[Reaction sequence 1]
(1) D-Fructose 6-phosphate <=> D-Mannose 6-phosphate. D-Mannose 6-phosphate <=> D-Fructose 6-phosphate (R00772, EC 5.3.1.8). Catalysed by mannose-6-phosphate isomerase: Rru_A0924; mannose-1-phosphate guanylyltransferase / mannose-6-phosphate isomerase: Rru_B0046.
(2) D-Mannose 6-phosphate <=> D-Mannose 1-phosphate (R01818, EC 5.4.2.8). Catalysed by phosphomannomutase: Rru_B0045.
(3) D-Mannose 1-phosphate => GDP-mannose. GTP + D-Mannose 1-phosphate <=> Diphosphate + GDP-mannose (R00885, EC 2.7.7.13). Catalysed by mannose-1-phosphate guanylyltransferase / mannose-6-phosphate isomerase: Rru_B0046.

[Reaction sequence 2]
(1) GDP-mannose => GDP-4-dehydro-6-deoxy-D-mannose. GDP-mannose <=> GDP-4-dehydro-6-deoxy-D-mannose + H2O (R00888, EC 4.2.1.47). Catalysed by GDPmannose 4,6-dehydratase: Rru_A0253, Rru_B0047.
(2) GDP-4-dehydro-6-deoxy-D-mannose => GDP-L-fucose. GDP-L-fucose + NADP+ <=> GDP-4-dehydro-6-deoxy-D-mannose + NADPH + H+ (R05692, EC 1.1.1.271). Catalysed by GDP-L-fucose synthase: Rru_A0254.

[Further reactions]
  D-Fructose => D-Fructose 6-phosphate. ATP + D-Fructose <=> ADP + D-Fructose 6-phosphate (R00760, EC 2.7.1.4). Catalysed by fructokinase: Rru_A2630.
  D-Fructose 6-phosphate => D-Fructose 1,6-bisphosphate. ATP + D-Fructose 6-phosphate <=> ADP + D-Fructose 1,6-bisphosphate (R00756, EC 2.7.1.11). Catalysed by ATP-dependent phosphofructokinase / diphosphate-dependent phosphofructokinase: Rru_A1047, Rru_A3407.
  D-Fructose 1,6-bisphosphate => D-Fructose 6-phosphate. D-Fructose 1,6-bisphosphate + H2O <=> D-Fructose 6-phosphate + Orthophosphate (R00762, EC 3.1.3.11). Catalysed by fructose-1,6-bisphosphatase I / sedoheptulose-1,7-bisphosphatase: Rru_A2403; fructose-1,6-bisphosphatase II / sedoheptulose-1,7-bisphosphatase: Rru_A2409.
  D-Fructose 6-phosphate <=> D-Fructose 1,6-bisphosphate. Diphosphate + D-Fructose 6-phosphate <=> Orthophosphate + D-Fructose 1,6-bisphosphate (R00764, EC 2.7.1.90). Catalysed by ATP-dependent phosphofructokinase / diphosphate-dependent phosphofructokinase: Rru_A1047, Rru_A3407.
  D-Fructose 1,6-bisphosphate <=> D-Glyceraldehyde 3-phosphate. D-Fructose 1,6-bisphosphate <=> Glycerone phosphate + D-Glyceraldehyde 3-phosphate (R01068, EC 4.1.2.13). Catalysed by fructose-bisphosphate aldolase, class II: Rru_A0596; fructose-bisphosphate aldolase, class I: Rru_A1345, Rru_A2509.
  D-Glyceraldehyde 3-phosphate <=> Glycerone phosphate (R01015, EC 5.3.1.1). Catalysed by triosephosphate isomerase (TIM): Rru_A1889.
  D-Fructose 1-phosphate <=> Glycerone phosphate + D-Glyceraldehyde (R02568, EC 4.1.2.13). Catalysed by fructose-bisphosphate aldolase, class II: Rru_A0596; fructose-bisphosphate aldolase, class I: Rru_A1345, Rru_A2509.
  D-Fructose 1-phosphate => D-Fructose 1,6-bisphosphate. ATP + D-Fructose 1-phosphate <=> ADP + D-Fructose 1,6-bisphosphate (R13203, EC 2.7.1.56). Catalysed by 1-phosphofructokinase: Rru_A1971.
  D-Fructose => D-Fructose 1-phosphate. Protein N(pi)-phospho-L-histidine + D-Fructose <=> Protein histidine + D-Fructose 1-phosphate (R03232, EC 2.7.1.202). Catalysed by fructose PTS system EIIBC or EIIC component: Rru_A1970.
  D-Mannose => D-Mannose 6-phosphate. Protein N(pi)-phospho-L-histidine + D-Mannose <=> Protein histidine + D-Mannose 6-phosphate (R02630, EC 2.7.1.191). Catalysed by mannose PTS system EIIA component: Rru_A3447.
  2,4-Diketo-3-deoxy-L-fuconate => (S)-Lactate. 2,4-Diketo-3-deoxy-L-fuconate + H2O <=> (S)-Lactate + Pyruvate (R10691, EC 3.7.1.26). Catalysed by 2,4-didehydro-3-deoxy-L-rhamnonate hydrolase: Rru_A2126.
  D-Allose 6-phosphate <=> D-Allulose 6-phosphate (R09030, EC 5.3.1.6). Catalysed by ribose 5-phosphate isomerase B: Rru_A1334, Rru_A1359, Rru_A1828.

Name of this pathway: Fructose and mannose metabolism - Rhodospirillum rubrum ATCC 11170
KEGG pathway rru00051
Class: Metabolism > Carbohydrate metabolism

[Modules complete in this genome]
  GDP-L-Fuc biosynthesis, GDP-Man => GDP-L-Fuc (M01016)
  GDP-Man biosynthesis, Fru-6P => GDP-Man (M01000)
